5-phospho-alpha-D-ribose 1-diphosphate biosynthesis in Methanofollis formosanus

Class: Metabolic intermediate biosynthesis. Proteins placed by automatic annotation (unreviewed entries).

Sub-pathway: 5-phospho-alpha-D-ribose 1-diphosphate from D-ribose 5-phosphate (route I)
Step 1 of 1: ribose-phosphate diphosphokinase (EC 2.7.6.1). Genes: prs (E2N92_09215, A0A8G1A1S4)
  D-ribose 5-phosphate + ATP = 5-phospho-alpha-D-ribose 1-diphosphate + AMP + H(+) [RHEA:15609]
